Nitrate reduction (assimilation) in Burkholderia lata

Class: Nitrogen metabolism. Proteins placed by automatic annotation (unreviewed entries).

Other members. Genes: Bcep18194_B1344 (Q397A3)
